Beta-alanine biosynthesis in Ploceus nigricollis

Class: Amino-acid biosynthesis. Proteins placed by automatic annotation (unreviewed entries).

Member: dihydropyrimidine dehydrogenase (NADP(+)) (EC 1.3.1.2). Genes: Dpyd (PLONIG_R12490, A0A7L0Z5Y0)
  5,6-dihydrothymine + NADP(+) = thymine + NADPH + H(+) [RHEA:58284]
  5,6-dihydrouracil + NADP(+) = uracil + NADPH + H(+) [RHEA:18093]
